Target: Cd79a
Organism: Rattus norvegicus (translated from human by orthology)
Identifier: F1MAC3

Regulation collected from pathway and interaction resources:
Lyn (Tyrosine-protein kinase Lyn) activates Cd79a [HPRD, HPRD-phos, KEGG, NetPath, NetworKIN, PhosphoNetworks, PhosphoPoint, PhosphoSite, REACH, Reactome, SIGNOR, SPIKE, Wang, iPTMnet, phosphoELM; PMID 9531288, 17570479, 8183901, 8193541, 10748115, 1506682]
A6J6S3 activates Cd79a [HPRD, NetPath, PhosphoPoint, REACH, RLIMS-P, SPIKE, Sparser, Wang, iPTMnet; PMID 7500027, 7538118, 20940318, 30465710, 12453414]
Fyn activates Cd79a [HPRD, HPRD-phos, NetPath, NetworKIN, PhosphoNetworks, PhosphoPoint, PhosphoSite, Reactome, SIGNOR, SPIKE, Wang, iPTMnet, phosphoELM; PMID 9531288, 17570479, 8183901, 1506682]
Blk acts on Cd79a [HPRD, NetPath, PhosphoPoint, Reactome, Wang, iPTMnet; PMID 7592958, 1506682]
Fn1 acts on Cd79a [CellTalkDB, EMBRACE, Fantom5, SPIKE, STRING, iTALK; PMID 32196115, 18243143]
Lck activates Cd79a [HPRD, NetPath, PhosphoPoint, SPIKE, Wang; PMID 10748115, 8077654]
Btla acts on Cd79a [CellTalkDB, Fantom5, NetPath, Ramilowski2015, STRING, connectomeDB2020, iTALK; PMID 19155498]
Pax5 activates Cd79a [SPIKE; PMID 15676205]
Ptpn6 inhibits Cd79a [HPRD, NetPath, SPIKE, Wang; PMID 7539038]
Sh2b1 inhibits Cd79a [SIGNOR; PMID 32323266]
Signalling regulators without a cited paper, each inhibits Cd79a: Ibtk [Wang]
Signalling regulators without a cited paper, each activates Cd79a: Ptprc [Wang]
Pax5 induces transcription of Cd79a [ARACNe-GTEx, ENCODE-distal, ExTRI, GEREDB, TRRUST, DoRothEA confidence A; PMID 10435576, 11779502, 12446773, 12612069, 14500810, 15361869, 18641300, 19616560, 8804314, 9545244, 9743352]
Ets1 induces transcription of Cd79a [ENCODE-distal, ExTRI, NTNU.Curated; PMID 1409581, 14500810, 19616560]
Tcf3 induces transcription of Cd79a [ExTRI, GOA; PMID 11994467, 12446773, 15361869]
Runx1 induces transcription of Cd79a [ExTRI, Pavlidis2021; PMID 15361869, 20385820]
A6HAA1 regulates transcription of Cd79a [PAZAR; PMID 11994467]
A6JL60 induces transcription of Cd79a [ENCODE-distal, ExTRI, TFactS; PMID 14500810]
Chd4 represses transcription of Cd79a [SIGNOR, TRRUST; PMID 23071088]
Runx3 induces transcription of Cd79a [ExTRI, NTNU.Curated; PMID 9862705]
Smad3 (SMAD family member 3) induces transcription of Cd79a [ExTRI, NTNU.Curated; PMID 11385614]
Smad4 (SMAD family member 4) induces transcription of Cd79a [ExTRI, NTNU.Curated; PMID 11385614]
Binding partners, no direction known: A6J6G1 [NetPath, Wang; PMID 8765045]; Bcl2l2 [HuRI, IntAct; PMID 32296183]; Blnk [HINT, HPRD, NetPath, SPIKE, Wang; PMID 11449366, 11909947]; Cd19 [HPRD, NetPath; PMID 9120258, 19155498]; Cd5 [HPRD, NetPath, Wang; PMID 7512031]; Cd79a [HPRD, NetPath; PMID 1881434, 10933390, 11449366, 1506682, 19155498, 7512031, 8183901, 8765045]; Cd79b [BioGRID, HINT, HPRD, NetPath, SPIKE, Wang; PMID 9531288, 35981028, 35981043, 1591006, 8656670, 10933390, 1506682, 19155498, 7512031]; Hcls1 [HPRD, SPIKE; PMID 7927516, 16713569]